A KEGG organism pathway
Organism: Caenorhabditis remanei (nematode) (Eukaryotes > Animals > other Ecdysozoa > Nematodes)
Genes are placed on KEGG's reference pathway by orthology. The organism may not use every step.

## Genes
GCK72_023175: hypothetical protein [K06237]
GCK72_013463: hypothetical protein [K17307]
GCK72_023610: hypothetical protein [K16336]
GCK72_006345: hypothetical protein [K06254]
GCK72_002421: hypothetical protein [K05637]
GCK72_008823: hypothetical protein [K05719]
GCK72_001174: hypothetical protein [K06271]
GCK72_012595: hypothetical protein [K05692]
GCK72_022950: hypothetical protein [K05692]
GCK72_024238: hypothetical protein [K05692]
GCK72_024338: hypothetical protein [K05692]
GCK72_016595: hypothetical protein [K05692]
GCK72_016604: hypothetical protein [K05692]
GCK72_016605: hypothetical protein [K05692]
GCK72_016609: hypothetical protein [K05692]
GCK72_016607: hypothetical protein [K05692]
GCK72_010352: hypothetical protein [K05692]
GCK72_023673: hypothetical protein [K06265]
GCK72_024643: hypothetical protein [K12565]
GCK72_008139: hypothetical protein [K12566]
GCK72_005595: hypothetical protein [K12563]
GCK72_000465: hypothetical protein [K24064]
GCK72_001481: hypothetical protein [K01539; EC 7.2.2.13]
GCK72_014653: hypothetical protein [K01539; EC 7.2.2.13]
GCK72_017704: hypothetical protein [K01539; EC 7.2.2.13]
GCK72_025767: hypothetical protein [K01540]
GCK72_000515: hypothetical protein [K01540]
GCK72_024039: hypothetical protein [K06114]
GCK72_018012: hypothetical protein [K06115]
GCK72_018138: hypothetical protein [K06115]
GCK72_010676: hypothetical protein [K09377]
GCK72_018758: hypothetical protein [K17751]
GCK72_024983: hypothetical protein [K17751]
GCK72_000168: hypothetical protein [K17751]
GCK72_001454: hypothetical protein [K17751]
GCK72_018221: hypothetical protein [K17751]
GCK72_023847: hypothetical protein [K10352]
GCK72_000413: hypothetical protein [K10352]
GCK72_024580: hypothetical protein [K12046]
GCK72_025258: hypothetical protein [K12046]
GCK72_001497: hypothetical protein [K10373]
GCK72_001498: hypothetical protein [K10373]
GCK72_013892: hypothetical protein [K10364]
GCK72_005444: hypothetical protein [K10365]
GCK72_015948: hypothetical protein [K19867]
GCK72_000837: hypothetical protein [K10370]
GCK72_011479: hypothetical protein [K23957]
GCK72_005628: hypothetical protein [K01689; EC 4.2.1.11]
GCK72_013631: hypothetical protein [K09255]
GCK72_005974: hypothetical protein [K01490; EC 3.5.4.6]
GCK72_002532: hypothetical protein [K07611]

The pathway described above: Cytoskeleton in muscle cells - Caenorhabditis remanei (nematode)
KEGG pathway crq04820
Class: Cellular Processes > Cell motility
